One subsystem of Williamsia_sp__Leaf354_SEED_model (roschlec/phdproject), a genome-scale metabolic model of Williamsia sp. Leaf354: 6 reactions and 8 genes.
The model file names no subsystems; reactions are grouped by the subsystem or pathway that their identifiers have in BiGG, VMH, KEGG or MetaCyc, so a group may be only a fragment of its pathway.

1. D xylose aldose ketose isomerase, EC 5.3.1.5
   Xylose <=> D-Lyxulose  (cytosol_0)
   Genes: fig|1736349.4.peg.3394

2. ATP:D-xylulose 5-phosphotransferase, EC 2.7.1.17
   ATP + D-Lyxulose <=> ADP + H+ + D-Xylulose5-phosphate  (cytosol_0)
   Genes: fig|1736349.4.peg.2405

3. UTP:alpha-D-glucose-1-phosphate uridylyltransferase, EC 2.7.7.9
   UTP + Glucose-1-phosphate <=> PPi + UDP-glucose  (cytosol_0)
   Genes: fig|1736349.4.peg.3300

4. UDP glucose NAD plus 6 oxidoreductase, EC 1.1.1.22
   H2O + 2 NAD + UDP-glucose <=> 2 NADH + 3 H+ + UDPglucuronate  (cytosol_0)
   Genes: fig|1736349.4.peg.4155

5. L-Arabitol:NADP+ 1-oxidoreductase, EC 1.1.1.21
   NADP + L-Lyxitol <=> NADPH + H+ + L-Arabinose  (cytosol_0)
   Genes: fig|1736349.4.peg.2867 or fig|1736349.4.peg.4180

6. L Arabinose aldose ketose isomerase, EC 5.3.1.4
   L-Arabinose <=> L-Ribulose  (cytosol_0)
   Genes: fig|1736349.4.peg.2755 or fig|1736349.4.peg.912

Subsystem: Pentose and glucuronate interconversions